Sphingolipid metabolism - Glaciecola sp. 4H-3-7+YE-5
KEGG pathway gag00600
Organism: Glaciecola sp. 4H-3-7+YE-5 (Prokaryotes > Bacteria > other Gammaproteobacteria > Glaciecola)
Genes are placed on KEGG's reference pathway by orthology. The organism may not use every step.
Class: Metabolism > Lipid metabolism

Reactions
Digalactosylceramide => Galactosylceramide. Digalactosylceramide + H2O <=> Galactosylceramide + D-Galactose (R04019, EC 3.2.1.22). Catalysed by alpha-galactosidase: Glaag_3678.
Sulfatide => Galactosylceramide. Sulfatide + H2O <=> Galactosylceramide + Sulfate (R04856, EC 3.1.6.1). Catalysed by arylsulfatase: Glaag_1693, Glaag_3480.
Lactosylceramide => Glucosylceramide. Lactosylceramide + H2O <=> Glucosylceramide + D-Galactose (R03355, EC 3.2.1.23). Catalysed by beta-galactosidase: Glaag_0222, Glaag_2955, Glaag_3498, Glaag_3507, Glaag_3528.
alpha-D-Galactosyl-(1->4)-beta-D-galactosyl-(1->4)-beta-D-glucosyl-(1<->1)-ceramide => Lactosylceramide. alpha-D-Galactosyl-(1->4)-beta-D-galactosyl-(1->4)-beta-D-glucosyl-(1<->1)-ceramide + H2O <=> D-Galactose + Lactosylceramide (R03618, EC 3.2.1.22). Catalysed by alpha-galactosidase: Glaag_3678.

Compounds on the reference map, across all species
L-Serine; Palmitoyl-CoA; N-Acylsphingosine; Sphingosine; Ethanolamine phosphate; Sphingomyelin; Sphinganine; Sphinganine 1-phosphate; Glucosylceramide; Lactosylceramide; Psychosine; Galactosylceramide; 3-Dehydrosphinganine; Ceramide 1-phosphate; D-Glucosylsphingosine; Globoside; Lactosylceramide sulfate; Sphingosyl-phosphocholine; GM3; alpha-D-Galactosyl-(1->4)-beta-D-galactosyl-(1->4)-beta-D-glucosyl-(1<->1)-ceramide; N-Acetyl-D-galactosaminyl-(N-acetylneuraminyl)-D-galactosyl-D-glucosylceramide; D-Galactosyl-N-acetyl-D-galactosaminyl-(N-acetylneuraminyl)-D-galactosyl-D-glucosylceramide; Ceramide 2-aminoethylphosphonate; Ceramide phosphoethanolamine; Sphingosine 1-phosphate; Sulfatide; Digalactosylceramide; Digalactosylceramide sulfate; GM4; GA2; GA1; Dihydroceramide; Phytosphingosine; Phytoceramide; Gangliotriaosylceramide-II3 sulfate

Related pathways
Glycine, serine and threonine metabolism
